4 hydroxyphenylacetate catabolism in Geodermatophilus pulveris DSM 46839
Subsystem of EMBL GEMs Geodermatophilus pulveris DSM 46839, a genome-scale metabolic model of Geodermatophilus pulveris DSM 46839. It holds 7 reactions and 6 genes.
The model file names no subsystems; reactions are grouped by the subsystem or pathway that their identifiers have in BiGG, VMH, KEGG or MetaCyc, so a group may be only a fragment of its pathway.

1. 4 hydroxyphenylacetate 3 monooxygenase FADH2 (4HOXPACMOF), EC 1.14.14.9
   FADH2 + O2 + 4-Hydroxyphenylacetate → FAD + H2O + 3-4-Dihydroxyphenylacetate  (cytosol)
   Genes: WP_089305914.1

2. 3 4 dihydroxyphenylacetate 2 3 dioxygenase (DHPDO), EC 1.13.11.15
   O2 + 3-4-Dihydroxyphenylacetate → H+ + 2-Hydroxy-5-carboxymethylmuconate-Semialdehyde  (cytosol)

3. 5 carboxymethyl 2 hydroxymuconate delta isomerase (CMHMI), EC 5.3.3.10
   5-Carboxymethyl-2-hydroxymuconate → 5-Carboxy-2-oxohept-3-enedioate  (cytosol)

4. 5 carboxy 2 oxohept 3 enedioate decarboxylation (OPTCCL)
   H+ + 5-Carboxy-2-oxohept-3-enedioate → CO2 + 2-Hydroxyhepta-2-4-dienedioate  (cytosol)
   Genes: WP_089306531.1 or WP_089306904.1

5. 2hh24dd hydratase (2HH24DDH)
   H2O + 2-Hydroxyhepta-2-4-dienedioate → 4-Hydroxy-2-ketopimelate  (cytosol)
   Genes: WP_089306572.1

6. 4h2kpi Lyase (4H2KPILY), EC 4.1.2.52
   4-Hydroxy-2-ketopimelate → Pyruvate + Succinic semialdehyde  (cytosol)
   Genes: WP_089304453.1

7. 4 hydroxyphenylacetate 3 monooxygenase nadh (HPA3MO), EC 1.14.14.9
   H+ + NADH + O2 + 4-Hydroxyphenylacetate → H2O + NAD+ + 3-4-Dihydroxyphenylacetate  (cytosol)
   Genes: WP_089305914.1 or WP_089305916.1

Genes: WP_089306572.1, WP_089304453.1, WP_089305914.1, WP_089305916.1, WP_089306531.1, WP_089306904.1